Organism: Streptomyces showdoensis. Proteins placed by automatic annotation (unreviewed entries).

Other members. Genes: VO63_23935 (A0A2P2GIV8)

Pathway: acetoin degradation (ketone degradation) in Streptomyces showdoensis.
